CTP biosynthesis via de novo pathway in Neorhizobium galegae bv. orientalis str. HAMBI 540

Class: Pyrimidine metabolism. Proteins placed by automatic annotation (unreviewed entries).

Sub-pathway: UDP from UMP (UMPK route)
Step 1 of 1: UMP kinase (EC 2.7.4.22). Genes: pyrH (RG540_CH15800, A0A068SNA1)
  UMP + ATP = UDP + ADP [RHEA:24400]

Sub-pathway: CTP from UDP
Step 2 of 2: CTP synthase (glutamine hydrolyzing) (EC 6.3.4.2). Genes: pyrG (RG540_CH18520, A0A068SP00)
  UTP + L-glutamine + ATP + H2O = CTP + L-glutamate + ADP + phosphate + 2 H(+) [RHEA:26426]
  UTP + NH4(+) + ATP = CTP + ADP + phosphate + 2 H(+) [RHEA:16597]
  L-glutamine + H2O = L-glutamate + NH4(+) [RHEA:15889]
